Pathway: RNA polymerase - Chromobacterium sp. ATCC 53434
KEGG pathway chro03020
Organism: Chromobacterium sp. ATCC 53434 (Prokaryotes > Bacteria > Betaproteobacteria > Chromobacterium)
Projected from a reference pathway through KEGG orthologs, so not all of it need apply to this organism.
Class: Genetic Information Processing > Transcription

Genes
- rpoB (CXB49_18890): DNA-directed RNA polymerase subunit beta [K03043; EC 2.7.7.6]
- rpoC (CXB49_18885): DNA-directed RNA polymerase subunit beta' [K03046; EC 2.7.7.6]
- CXB49_18725: DNA-directed RNA polymerase subunit alpha [K03040; EC 2.7.7.6]
- CXB49_02435: DNA-directed RNA polymerase subunit omega [K03060; EC 2.7.7.6]
